# Redox homeostasis > enzymatic reactive oxygen scavenging > superoxide dismutase activities > iron superoxide dismutase (FSD)

Organism: Panicum hallii
Source: MapMan bin assignment (PLAZA 5.0)

Genes assigned to this bin (2):
- Pahal.6G266800
- Pahal.4G348500

Identifier: 10.2.1.1
Parent bin: Redox homeostasis > enzymatic reactive oxygen scavenging > superoxide dismutase activities
